# Glycerophospholipid metabolism - Microbispora hainanensis
KEGG pathway mhai00564
Organism: Microbispora hainanensis (Prokaryotes > Bacteria > Actinomycetota > Microbispora)
Projected from a reference pathway through KEGG orthologs, so not all of it need apply to this organism.
Class: Metabolism > Lipid metabolism

Phosphatidylcholine (PC) biosynthesis, PE => PC (module M00091, complete in this genome)
1) Phosphatidylethanolamine => Phosphatidyl-N-methylethanolamine. S-Adenosyl-L-methionine + Phosphatidylethanolamine <=> S-Adenosyl-L-homocysteine + Phosphatidyl-N-methylethanolamine (R02056, EC 2.1.1.17). Catalysed by phosphatidylethanolamine/phosphatidyl-N-methylethanolamine N-methyltransferase: OHB01_30395.
2) Phosphatidyl-N-methylethanolamine => Phosphatidyl-N-dimethylethanolamine. S-Adenosyl-L-methionine + Phosphatidyl-N-methylethanolamine <=> S-Adenosyl-L-homocysteine + Phosphatidyl-N-dimethylethanolamine (R03424, EC 2.1.1.71). Catalysed by phosphatidylethanolamine/phosphatidyl-N-methylethanolamine N-methyltransferase: OHB01_30395.
3) Phosphatidyl-N-dimethylethanolamine => Phosphatidylcholine. S-Adenosyl-L-methionine + Phosphatidyl-N-dimethylethanolamine <=> S-Adenosyl-L-homocysteine + Phosphatidylcholine (R01320, EC 2.1.1.71). Catalysed by phosphatidylethanolamine/phosphatidyl-N-methylethanolamine N-methyltransferase: OHB01_30395.

Phosphatidylethanolamine (PE) biosynthesis, PA => PS => PE (module M00093, complete in this genome)
1) Phosphatidate => CDP-diacylglycerol. CTP + Phosphatidate <=> Diphosphate + CDP-diacylglycerol (R01799, EC 2.7.7.41). Catalysed by phosphatidate cytidylyltransferase: OHB01_20625.
2) CDP-diacylglycerol => Phosphatidylserine. CDP-diacylglycerol + L-Serine <=> CMP + Phosphatidylserine (R01800, EC 2.7.8.8). Catalysed by CDP-diacylglycerol---serine O-phosphatidyltransferase: pssA (OHB01_34805).
3) Phosphatidylserine => Phosphatidylethanolamine. Phosphatidylserine <=> Phosphatidylethanolamine + CO2 (R02055, EC 4.1.1.65). Catalysed by phosphatidylserine decarboxylase: OHB01_34810.

Further reactions
* 1,2-Diacyl-sn-glycerol => Phosphatidate. ATP + 1,2-Diacyl-sn-glycerol <=> ADP + Phosphatidate (R02240, EC 2.7.1.107). Catalysed by diacylglycerol kinase (ATP): OHB01_33710.
* Phosphatidylcholine => Choline phosphate + 1,2-Diacyl-sn-glycerol. Phosphatidylcholine + H2O <=> 1,2-Diacyl-sn-glycerol + Choline phosphate (R01312, EC 3.1.4.3). Catalysed by phospholipase C: OHB01_01715, OHB01_08480.
* sn-Glycero-3-phosphocholine => sn-Glycerol 3-phosphate + Choline. sn-Glycero-3-phosphocholine + H2O <=> Choline + sn-Glycerol 3-phosphate (R01030, EC 3.1.4.46). Catalysed by glycerophosphoryl diester phosphodiesterase: OHB01_12195, OHB01_27625.
* sn-Glycerol 3-phosphate <=> Glycerone phosphate. sn-Glycerol 3-phosphate + NAD+ <=> Glycerone phosphate + NADH + H+ (R00842, EC 1.1.1.94). Catalysed by glycerol-3-phosphate dehydrogenase (NAD(P)+): OHB01_02670.
* 1-Acyl-sn-glycerol 3-phosphate => Phosphatidate. Phosphatidate + CoA <=> 1-Acyl-sn-glycerol 3-phosphate + Acyl-CoA (R02241, EC 2.3.1.51). Catalysed by 1-acyl-sn-glycerol-3-phosphate acyltransferase: OHB01_23635, OHB01_30065.
* Glycerone phosphate => sn-Glycerol 1-phosphate. sn-Glycerol 1-phosphate + NAD+ <=> Glycerone phosphate + NADH + H+ (R05679, EC 1.1.1.261). Catalysed by glycerol-1-phosphate dehydrogenase [NAD(P)+]: OHB01_17370.
* Glycerone phosphate => sn-Glycerol 1-phosphate. sn-Glycerol 1-phosphate + NADP+ <=> Glycerone phosphate + NADPH + H+ (R05680, EC 1.1.1.261). Catalysed by glycerol-1-phosphate dehydrogenase [NAD(P)+]: OHB01_17370.
* sn-Glycerol 3-phosphate <=> Glycerone phosphate. sn-Glycerol 3-phosphate + NADP+ <=> Glycerone phosphate + NADPH + H+ (R00844, EC 1.1.1.94). Catalysed by glycerol-3-phosphate dehydrogenase (NAD(P)+): OHB01_02670.
* sn-Glycerol 3-phosphate <=> Glycerone phosphate. sn-Glycerol 3-phosphate + FAD <=> Glycerone phosphate + FADH2 (R00848, EC 1.1.5.3). Catalysed by glycerol-3-phosphate dehydrogenase: OHB01_16335, OHB01_20660, OHB01_24460, OHB01_27200, OHB01_37515.
* sn-Glycerol 3-phosphate => 1-Acyl-sn-glycerol 3-phosphate. Acyl phosphate + sn-Glycerol 3-phosphate <=> 1-Acyl-sn-glycerol 3-phosphate + Orthophosphate (R12241, EC 2.3.1.275). Catalysed by acyl phosphate:glycerol-3-phosphate acyltransferase: OHB01_35265.
* Phosphatidylethanolamine => Ethanolamine phosphate + 1,2-Diacyl-sn-glycerol. Phosphatidylethanolamine + H2O <=> 1,2-Diacyl-sn-glycerol + Ethanolamine phosphate (R02052, EC 3.1.4.3). Catalysed by phospholipase C: OHB01_01715, OHB01_08480.
* sn-Glycero-3-phosphoethanolamine => Ethanolamine + sn-Glycerol 3-phosphate. sn-Glycero-3-phosphoethanolamine + H2O <=> Ethanolamine + sn-Glycerol 3-phosphate (R01470, EC 3.1.4.46). Catalysed by glycerophosphoryl diester phosphodiesterase: OHB01_12195, OHB01_27625.
* CDP-diacylglycerol => Phosphatidylglycerophosphate. CDP-diacylglycerol + sn-Glycerol 3-phosphate <=> CMP + Phosphatidylglycerophosphate (R01801, EC 2.7.8.5). Catalysed by CDP-diacylglycerol---glycerol-3-phosphate 3-phosphatidyltransferase: pgsA (OHB01_21645).
* Phosphatidylglycerol => 1,2-Diacyl-sn-glycerol + 1,2-Diacyl-sn-glycerol. Phosphatidylglycerol + H2O <=> 1,2-Diacyl-sn-glycerol + sn-Glycerol 3-phosphate (R02027, EC 3.1.4.3). Catalysed by phospholipase C: OHB01_01715, OHB01_08480.
* CDP-diacylglycerol + Phosphatidylglycerol => Cardiolipin. Phosphatidylglycerol + CDP-diacylglycerol <=> Cardiolipin + CMP (R02030, EC 2.7.8.41). Catalysed by cardiolipin synthase (CMP-forming): OHB01_30380.

Modules complete in this genome
* Phosphatidylcholine (PC) biosynthesis, PE => PC (M00091)
* Phosphatidylethanolamine (PE) biosynthesis, PA => PS => PE (M00093)
